Pathway: Cornified envelope formation - Bicyclus anynana (squinting bush brown)
KEGG pathway bany04382
Organism: Bicyclus anynana (squinting bush brown) (Eukaryotes > Animals > Insects > Lepidoptera)
Derived from the reference map by orthology, which does not show that the pathway is active here.
Class: Organismal Systems > Development and regeneration

[Genes]
  pyd (112054313): tight junction protein ZO-1 isoform X1 [K05701]
  shot (112045305): uncharacterized protein LOC112045305 isoform X1 [K10382]
  LanA (112045853): laminin subunit alpha [K06240]
  CPR146 (112046859): uncharacterized PE-PGRS family protein PE_PGRS54-like [K06237]
  Col4a1 (112053362): collagen alpha-1(IV) chain [K06237]
  vkg (112053368): collagen alpha-1(IV) chain [K06237]
  Liprin-gamma (112055162): kazrin [K28344]
  112047656: hemocyte protein-glutamine gamma-glutamyltransferase [K05619; EC 2.3.2.13]
  112047657: hemocyte protein-glutamine gamma-glutamyltransferase [K05619; EC 2.3.2.13]
  112048670: annulin isoform X1 [K05619; EC 2.3.2.13]
  112048687: hemocyte protein-glutamine gamma-glutamyltransferase-like [K05619; EC 2.3.2.13]
  112047627: elongation of very long chain fatty acids protein 4 [K10249; EC 2.3.1.199]
  Fatp3 (112043234): long-chain fatty acid transport protein 1 [K08745; EC 6.2.1.-]
  Fatp (112056740): long-chain fatty acid transport protein 1 [K08745; EC 6.2.1.-]
  Fatp1 (112056757): long-chain fatty acid transport protein 4 [K08745; EC 6.2.1.-]
  112056768: long-chain fatty acid transport protein 4 isoform X1 [K08745; EC 6.2.1.-]
  lace (112043676): serine palmitoyltransferase 2 isoform X1 [K00654; EC 2.3.1.50]
  Spt-I (112051354): serine palmitoyltransferase 1 [K00654; EC 2.3.1.50]
  Kdsr (112045708): 3-ketodihydrosphingosine reductase [K04708; EC 1.1.1.102]
  GlcT (112056735): ceramide glucosyltransferase [K00720; EC 2.4.1.80]
  112049282: lysosomal acid glucosylceramidase isoform X1 [K01201; EC 3.2.1.45]
  112049928: lysosomal acid glucosylceramidase-like [K01201; EC 3.2.1.45]
  112049945: lysosomal acid glucosylceramidase [K01201; EC 3.2.1.45]
  112044837: non-lysosomal glucosylceramidase isoform X1 [K17108; EC 3.2.1.45]
  mts (112044614): serine/threonine-protein phosphatase 2A catalytic subunit beta isoform [K04382; EC 3.1.3.16]
  Pp2A-29B (112052613): serine/threonine-protein phosphatase PP2A 65 kDa regulatory subunit [K03456]
  tws (112045423): serine/threonine-protein phosphatase 2A 55 kDa regulatory subunit [K04354]
  112045289: serine/threonine-protein phosphatase 2A regulatory subunit B'' subunit gamma [K11583]
  112058452: serine/threonine-protein phosphatase 2A regulatory subunit B'' subunit beta [K11583]
  wdb (112044304): serine/threonine-protein phosphatase 2A 56 kDa regulatory subunit epsilon isoform [K11584]
  112057089: serine/threonine-protein phosphatase 2A 56 kDa regulatory subunit gamma isoform isoform X2 [K11584]
  Fur1 (112054240): furin-like protease 1 isoform X1 [K01349; EC 3.4.21.75]
